FMN biosynthesis in Methanocaldococcus villosus KIN24-T80

Class: Cofactor biosynthesis. Proteins placed by automatic annotation (unreviewed entries).

Sub-pathway: FMN from riboflavin (CTP route)
Step 1 of 1: CTP-dependent riboflavin kinase (EC 2.7.1.161). Genes: ribK (J422_04063, N6VQH6)
  riboflavin + CTP = CDP + FMN + H(+) [RHEA:25021]
